EMBL GEMs Desulforegula conservatrix Mb1Pa: Aromatic Compound degradation
Organism: Desulforegula conservatrix Mb1Pa
11 reactions and 1 gene.
The model file names no subsystems; reactions are grouped by the subsystem or pathway that their identifiers have in BiGG, VMH, KEGG or MetaCyc, so a group may be only a fragment of its pathway.

reaction | equation | compartment | EC | gene rule | PMID
4-hydroxybenzoate--coenzyme A ligase | 4-Hydroxybenzoate + ATP + CoA => AMP + Diphosphate + 4 hydroxybenoyl CoA | cytosol | 6.2.1.27 | - | -
Succinyl:4-hydroxybenzoate CoA transferase | 4-Hydroxybenzoate + Succinyl-CoA <=> Succinate + 4 hydroxybenoyl CoA | cytosol | - | WP_027358759.1 | -
Benzylsuccinate CoA-transferase | Succinyl-CoA + Benzylsuccinate <=> Succinate + Benzylsuccinyl-CoA | cytosol | 2.8.3.15 | - | -
Succinyl:benzoate CoA transferase | 4 H+ + Succinyl-CoA + Benzoate <=> Succinate + Benzoyl-CoA | cytosol | - | WP_027358759.1 | -
Benzoylsuccinyl-CoA thiolase | CoA + 4 H+ + O-Succinylbenzoyl-CoA <=> Succinyl-CoA + Benzoyl-CoA | cytosol | - | - | -
Benzyl alcohol dehydrogenase | NAD+ + Benzyl alcohol <=> H+ + NADH + Benzaldehyde | cytosol | 1.1.1.90 | - | -
Benzaldehyde dehydrogenase | H2O + NAD+ + Benzaldehyde => 2 H+ + NADH + Benzoate | cytosol | 1.2.1.29 | - | -
Benzylsuccinyl-CoA dehydrogenase | FADH2 + E-Phenylitaconyl-CoA => FAD + Benzylsuccinyl-CoA | cytosol | - | - | -
Benzylsuccinate synthase | Fumarate + Toluene <=> Benzylsuccinate | cytosol | 4.1.99.11 | - | -
Phenylitaconyl-CoA hydratase | H2O + E-Phenylitaconyl-CoA <=> (Hydroxymethylphenyl)succinyl-CoA | cytosol | 4.2.1.- | - | -
2-[hydroxy(phenyl)methyl]-succinyl-CoA dehydrogenase | NAD+ + (Hydroxymethylphenyl)succinyl-CoA <=> H+ + NADH + O-Succinylbenzoyl-CoA | cytosol | - | - | -